L-tyrosine biosynthesis in Paenibacillus ferrarius

Class: Amino-acid biosynthesis. Proteins placed by automatic annotation (unreviewed entries).

Sub-pathway: (4-hydroxyphenyl)pyruvate from prephenate (NAD(+) route)
Step 1 of 1: prephenate dehydrogenase (EC 1.3.1.12). Genes: BC351_17210 (A0A1V4HR57)
  prephenate + NAD(+) = 3-(4-hydroxyphenyl)pyruvate + CO2 + NADH [RHEA:13869]
